Clusters of the STRING functional association network
Organism: Dictyostelium discoideum
Each line gives the genes, then the name.

cnot11, DDB0220083, DDB0188853, DDB0188431, DDB0187819, DDB0187587, DDB0187577, DDB0187507, DDB_G0287457, DDB0219222, DDB0187292, DDB0186421, btg, DDB0186079, DDB0185899, DDB0204654, DDB0204159, DDB0220000, DDB0217593, DDB0219997, DDB0216421, DG1040, DDB0169199, DDB0169151 -> CCR4-NOT complex
cnot11, DDB0188431, DDB0186421, DDB0186079, DDB0185899, DDB0204159, DDB0217593, DDB0219997, DDB0216421, DG1040 -> TP53 regulates transcription of additional cell cycle genes whose exact role in the p53 pathway remain uncertain
DDB0188431, DDB0186079, DDB0217593, DDB0219997, DDB0216421 -> Nuclear-transcribed mRNA poly(A) tail shortening, and Cell differentiation family, Rcd1-like
DDB0220083, DDB0188853, DDB0187819, DDB0187587, DDB0187577, DDB0187507, DDB_G0287457, DDB0219222, DDB0187292, DDB0204654, DDB0169151 -> CCR4-NOT core complex
DDB0220083, DDB0187819, DDB_G0287457, DDB0219222, DDB0187292, DDB0204654 -> CCR4-NOT core complex
MTH, DDB0188427, DDB0187750, DDB0218317, DDB0190787, DDB0169414 -> Mixed, incl. NUDIX hydrolase, conserved site, and acetyl-CoA hydrolase activity
DDB_G0293404, DDB0187914, DDB_G0278481, DDB_G0275847, ddx1 -> tRNA-splicing ligase complex
DDB0184494, nup98, Nup155, DDB0188296, DDB0187766, DDB0187764, Nup133, ranbp1, DDB0186962, Nup107, nup85, DDB0186283, DDB_G0284671, Rae1, ppiA, helC, DDB_G0281733, DDB0215318, DDB0215314, DDB0205452, DDB0205337, nup43, DDB0217949, DDB0203037, DDB0203038, DDB0203742, sod2, nup54, DDB_G0269502, DDB_G0269450, gle1, DDB0189472, Nup93, DDB0169513, DDB0168777, DDB0168294, Nup62, ppiH, cotE, cypB -> Nuclear pore, and Cyclosporin A binding
DDB0184494, nup98, Nup155, DDB0188296, DDB0187766, DDB0187764, Nup133, DDB0186962, Nup107, nup85, DDB_G0284671, Rae1, helC, DDB_G0281733, DDB0215318, DDB0215314, DDB0205452, DDB0205337, nup43, DDB0203037, DDB0203038, DDB0203742, nup54, DDB_G0269502, gle1, Nup93, DDB0169513, DDB0168777, DDB0168294, Nup62, cotE -> Nuclear pore, and GRIP domain
DDB0184494, nup98, Nup155, DDB0188296, Nup133, DDB0186962, Nup107, nup85, Rae1, helC, DDB_G0281733, DDB0215318, DDB0215314, DDB0205337, nup43, DDB0203037, DDB0203038, DDB0203742, nup54, DDB_G0269502, gle1, Nup93, DDB0168777, DDB0168294, Nup62, cotE -> Nuclear pore, and GRIP domain
nup98, Nup155, DDB0188296, Nup133, DDB0186962, Nup107, nup85, Rae1, helC, DDB0215314, nup43, DDB0203037, DDB0203038, nup54, DDB_G0269502, gle1, Nup93, DDB0168777, DDB0168294, Nup62, cotE -> Structural constituent of nuclear pore, and poly(A)+ mRNA export from nucleus
nup98, Nup155, DDB0188296, Nup133, Nup107, nup85, DDB0215314, nup43, DDB0203037, DDB0203038, nup54, DDB_G0269502, Nup93, DDB0168777, DDB0168294 -> Structural constituent of nuclear pore
Nup155, Nup133, Nup107, nup85, nup43, DDB0203037, nup54, DDB_G0269502, Nup93, DDB0168777 -> Structural constituent of nuclear pore
Nup133, Nup107, nup85, nup43, DDB0168777 -> Nuclear pore outer ring
Rae1, helC, gle1, Nup62, cotE -> poly(A)+ mRNA export from nucleus, and Structural constituent of cell wall
DDB_G0294629, ubqA, DDB0192051, DDB0184339, DDB_G0292140, DDB0220683, DDB0187796, Gpt9, DDB0218853, DDB0186813, DDB0186448, DDB0218699, DDB0186048, DDB_G0284459, dng1, DDB0185950, DDB0185661, DDB_G0283443, DDB0185414, DDB_G0283075, DDB0205268, bzpM, Gpt10, DDB0216409, DDB0206475, DDB0218069, Gpt4, DDB_G0272098, DDB0216943, hdaB, DDB_G0270628, bopA, DDB0189896, hdaA, DDB0217618, DDB_G0277341 -> Mixed, incl. Histone deacetylation, and SET (Su(var)3-9, Enhancer-of-zeste, Trithorax) domain
DDB0186283, DDB0217949, sod2, DDB_G0269450, DDB0189472 -> Manganese/iron superoxide dismutase, C-terminal, and 2-5 RNA ligase superfamily
DDB_G0294629, ubqA, DDB0192051, DDB0184339, DDB0220683, DDB0187796, DDB0218853, DDB0186448, DDB0218699, DDB0186048, DDB_G0284459, dng1, DDB0185950, DDB0185661, DDB_G0283443, DDB0185414, DDB_G0283075, DDB0205268, bzpM, DDB0216409, DDB0206475, DDB0218069, Gpt4, DDB_G0272098, DDB0216943, hdaB, DDB_G0270628, hdaA, DDB0217618, DDB_G0277341 -> Mixed, incl. Histone deacetylation, and Zinc finger, PHD-finger
ranA, ipo13A, xpo6, xpo7, xpo2, xpo1, DDB_G0291650, mog1, xpo5, DDB0218513, xpot, DDB0204859, DDB0204754, xpo4, DDB0205990, hbx7, DDB0204354, ranB, Ipo4, DDB_G0269860, nutf2 -> Nucleocytoplasmic carrier activity, and Import into nucleus
ranA, xpo6, xpo7, xpo2, xpo1, DDB_G0291650, mog1, xpot, DDB0204859, xpo4, DDB0205990, DDB0204354, ranB, Ipo4, DDB_G0269860, nutf2 -> Nucleocytoplasmic carrier activity, and Ran GTPase
ranA, xpo6, xpo7, xpo2, xpo1, DDB_G0291650, xpot, DDB0204859, xpo4, DDB0205990, DDB_G0269860 -> Mixed, incl. Nuclear export signal receptor activity, and Cse1
ranA, xpo6, xpo2, xpo1, xpot, DDB0204859 -> Exportin 1-like protein, and Cse1
DDB_G0294629, ubqA, DDB0192051, DDB0184339, DDB0220683, DDB0187796, DDB0218853, DDB0186448, DDB_G0284459, dng1, DDB0185950, DDB0185661, DDB0185414, DDB_G0283075, DDB0205268, bzpM, DDB0216409, DDB0206475, DDB0218069, Gpt4, DDB_G0272098, DDB0216943, hdaB, hdaA, DDB_G0277341 -> Mixed, incl. Histone deacetylation, and Zinc finger, PHD-finger
ubqA, DDB0192051, DDB0220683, DDB0187796, DDB0218853, DDB0186448, DDB_G0284459, dng1, DDB0185950, DDB0185661, DDB0185414, DDB_G0283075, DDB0205268, DDB0216409, DDB0206475, DDB0218069, hdaB, hdaA, DDB_G0277341 -> Mixed, incl. Histone deacetylation, and Zinc finger, PHD-finger
DDB0184371, DDB0203538, DDB0202048, tnpo, atxn10 -> Mixed, incl. Regulation of mRNA polyadenylation, and Importin beta family
DDB_G0295775, rrp8, DDB0218714, DDB0215272, DDB0202999, DDB0190913 -> Mixed, incl. Heterochromatin, and Armadillo
ubqA, DDB0220683, DDB0187796, DDB0218853, dng1, DDB0185950, DDB0185661, DDB_G0283075, DDB0205268, DDB0216409, DDB0206475, hdaB, hdaA, DDB_G0277341 -> Mixed, incl. Histone deacetylation, and Med25/PTOV1
DDB0191851, DDB0185301, DDB0216843, DDB0216840, DDB0190921 -> Mixed, incl. SWAP/Surp, and Rho termination factor, N-terminal
DDB_G0272484, DDB_G0295737, cbfA, agnD, DDB_G0293534, DDB0191881, rrpB, DDB0189174, agnB, rrpA, DDB0219441, agnE, DDB0187753, HcpA, DDB0185306, agnF, rrpC, Snd1, DDB0206175, DDB0204418, DDB0217885, DDB0203509, DDB0202469, DDB0217510, DDB_G0273237, DDB0216923, DDB_G0271118, DDB0190250, drnB, DDB0189368, Dhx57, DDB0168548, DDB0168271, agnA, DDB_G0271884, DDB0167693, Dhx9, agnC, DDB0167886, helF, DrnA, gag-2 -> Mixed, incl. Gene silencing by RNA, and TRAMP complex
DDB_G0272484, cbfA, agnD, rrpB, DDB0189174, agnB, rrpA, agnE, HcpA, DDB0185306, agnF, rrpC, Snd1, DDB0206175, DDB0204418, DDB0202469, DDB_G0273237, DDB0190250, drnB, DDB0189368, Dhx57, DDB0168548, agnA, DDB_G0271884, DDB0167693, Dhx9, agnC, helF, DrnA, gag-2 -> Mixed, incl. Gene silencing by RNA, and Heterochromatin assembly by small RNA
cbfA, agnD, rrpB, DDB0189174, agnB, rrpA, agnE, HcpA, DDB0185306, rrpC, DDB0206175, DDB0202469, DDB_G0273237, DDB0190250, drnB, DDB_G0271884, DDB0167693, Dhx9, agnC, helF, DrnA, gag-2 -> Gene silencing by RNA, and Heterochromatin assembly by small RNA
cbfA, agnD, rrpB, agnB, rrpA, agnE, HcpA, rrpC, drnB, DDB_G0271884, agnC, helF, DrnA -> Post-transcriptional gene silencing, and Double-stranded RNA binding motif
rrpB, rrpA, agnE, rrpC, drnB, helF, DrnA -> siRNA processing, and Double-stranded RNA binding motif
DDB0218853, DDB0185950, DDB_G0283075, DDB0216409, hdaA, DDB_G0277341 -> Sin3-type complex, and Histone deacetylase
DDB0189174, DDB0185306, DDB0206175, DDB_G0273237, DDB0167693 -> Heterochromatin assembly by small RNA
agnF, Snd1, DDB0204418, DDB0189368, Dhx57, agnA -> Mixed, incl. PAZ domain, and Tudor domain
DDB_G0295737, DDB_G0293534, DDB0191881, DDB0219441, DDB0187753, DDB0217885, DDB0203509, DDB0217510, DDB0216923, DDB_G0271118, DDB0168271, DDB0167886 -> TRAMP complex, and Horizontally Transferred TransMembrane Domain
DDB0187753, DDB0217885, DDB0203509, DDB0216923, DDB_G0271118, DDB0168271 -> TRAMP complex
drpp30, pop5, Pop1, drpp21, drpp20, DDB_G0289083, DDB0188160, pop4, DDB0187743, DDB0186445, DDB0204993, DDB0205159, Drpp25, drpp40, DDB0217120 -> Endoribonuclease complex
drpp30, pop5, Pop1, drpp21, drpp20, DDB0188160, pop4, DDB0187743, Drpp25, drpp40 -> Ribonuclease P complex
